A pathway in Danio rerio.

How the pathway is wired (the order is not curated; it follows the arrows of the diagram):
1. tp53 drives transcription or translation of cdkn1a
2. cdkn1a -| cdk2:ccne1 complex
3. cdk2:ccne1 complex -| rb1
4. rb1 stimulates mcm7:rb1 complex
5. rb1 stimulates Rb-E2F complex
6. mcm7:rb1 complex -| (rpa3, rpa2, rpa1)
7. ZNF655:rb1 complex -| [JNK cascade]
8. [JNK cascade] stimulates [DNA damage response, signal transduction resulting in induction of apoptosis]
9. mycb stimulates cdk2:ccne1 complex
10. skp2:rb1 complex -| cdkn1bb:skp2 complex (PMID 15469821)
11. cdkn1bb:skp2 complex -| cdkn1bb
12. cdkn1bb -| cdk2:ccne1 complex
13. abl1:rb1 complex -| abl1 (PMID 8242749)
14. abl1:rb1 complex -| Rb-E2F complex (PMID 7565706)
15. raf1a:rb1 complex -| Rb-E2F complex
16. mapk13 -| rb1
17. (dre-mir-29b-1, MIR29B1) -| cdk6 (PMID 19850741)
18. mdm2:rb1 complex -| Rb-E2F complex
19. [growth factor activity] stimulates [MAP kinase activity]
20. [MAP kinase activity] stimulates cdk6:ccnd1 complex
21. [MAP kinase activity] stimulates cdk4:ccnd1 complex
22. cdk6:ccnd1 complex -| rb1
23. cdk4:ccnd1 complex -| rb1
24. prmt2:rb1 complex stimulates Rb-E2F complex
25. prmt2:rb1 complex -| [G1/S transition of mitotic cell cycle]
26. suv39h1a:tfdp1a:e2f1:rb1 complex stimulates [histone H3-K9 methylation]
27. Rb-E2F complex -| tfdp1a:E2F2 complex
28. tfdp1a:E2F2 complex drives transcription or translation of (ccnb2, ccna2)
29. tfdp1a:E2F2 complex drives transcription or translation of (smc2, msh6, bard1, smc3, prkdc)
30. tfdp1a:E2F2 complex drives transcription or translation of (plk4, CDC25B)
31. tfdp1a:E2F2 complex drives transcription or translation of (top2a, rrm1)
32. tfdp1a:E2F2 complex drives transcription or translation of (ttk, stmn1a)
33. tfdp1a:E2F2 complex drives transcription or translation of (faf1, anln, hmgb1a, kif4, rabif, POLD3, dck, si:dkey-226m8.10 (LOC100001344), H2AFZ, hmgb2a, hltf)
34. tfdp1a:E2F2 complex drives transcription or translation of cdt1 (this step -> e2f1 (transcription/translation))
35. tfdp1a:E2F2 complex drives transcription or translation of (pola1, prim1, pole2)
36. tfdp1a:E2F2 complex drives transcription or translation of (ccne2, ccdc6a, ccndx, cdc25b, ccnb1, ccne1, cdk1)
37. tfdp1a:E2F2 complex drives transcription or translation of (rrm2, tyms, zgc:153031, e2f3, tfdp1a)
38. tfdp1a:E2F2 complex drives transcription or translation of (orc1, mcm7, rpa1, cdc45, mcm3, cdk1, mcm6, mcm4, pole, wee1, cdc7)
39. tfdp1a:E2F2 complex drives transcription or translation of (rfc5, rfc4, smc1al, chek1, fancg, rfc3)
40. (ccnb2, ccna2) stimulates [regulation of cyclin-dependent protein kinase activity]
41. (ccnb2, ccna2) stimulates [G2/M transition of mitotic cell cycle]
42. (smc2, msh6, bard1, smc3, prkdc) stimulates [DNA repair]
43. (plk4, CDC25B) stimulates [G2/M transition of mitotic cell cycle]
44. (top2a, rrm1) stimulates [DNA replication]
45. (ttk, stmn1a) stimulates [mitotic spindle organization]
46. cdt1 stimulates [DNA replication checkpoint]
47. cdt1 stimulates [G1/S transition of mitotic cell cycle]
48. (pola1, prim1, pole2) stimulates [G1/S transition of mitotic cell cycle]
49. (pola1, prim1, pole2) stimulates [M/G1 transition of mitotic cell cycle]
50. (ccne2, ccdc6a, ccndx, cdc25b, ccnb1, ccne1, cdk1) stimulates [regulation of cyclin-dependent protein kinase activity]
51. (ccne2, ccdc6a, ccndx, cdc25b, ccnb1, ccne1, cdk1) stimulates [G1/S transition of mitotic cell cycle]
52. (rrm2, tyms, zgc:153031, e2f3, tfdp1a) stimulates [mitotic cell cycle]
53. (rrm2, tyms, zgc:153031, e2f3, tfdp1a) stimulates [G1/S transition of mitotic cell cycle]
54. (orc1, mcm7, rpa1, cdc45, mcm3, cdk1, mcm6, mcm4, pole, wee1, cdc7) stimulates [G1/S transition of mitotic cell cycle]
55. (orc1, mcm7, rpa1, cdc45, mcm3, cdk1, mcm6, mcm4, pole, wee1, cdc7) stimulates [cell cycle checkpoint]
56. (rfc5, rfc4, smc1al, chek1, fancg, rfc3) stimulates [cell cycle checkpoint]
57. dre-mir-21-1 -| msh6 (PMID 21078976)
58. dre-mir-21-1 -| e2f1 (PMID 9528081)
59. dre-mir-21-1 -| cdc25b (PMID 18591254)
60. e2f1 stimulates [G1/S transition of mitotic cell cycle]
61. mdm2 -| tp53
62. tp53 drives transcription or translation of mdm2
63. tp53 -| [G1/S transition of mitotic cell cycle]

Also drawn, without a connecting line: rbp1.1:hdac1:tfdp1a:e2f1:rb1 complex; tfdp1a:e2f1 complex; tfdp2:e2f1 complex; E2F2:tfdp1a:rb1 complex; tfdp1a:E2F2 complex; e2f1:tfdp1a:rb1 complex; SAP30:rbb4l (rbbp7):sin3ab:rbbp4:rbp1.1:hdac1:tfdp2:e2f1:rb1 complex; tfdp2:E2F2 complex; rbp1.1:hdac1:tfdp2:e2f1:rb1 complex; rbp1.1:hdac1:tfdp2:E2F2:rb1 complex; rbp1.1:hdac1:tfdp2:e2f3:rb1 complex; mdm2:tfdp1a:e2f1 complex; rbp1.1:hdac1:tfdp1a:e2f3:rb1 complex; e2f3:tfdp1a:rb1 complex; rbp1.1:hdac1:tfdp1a:E2F2:rb1 complex; dnmt1:rbp1.1:hdac1:tfdp1a:e2f1:rb1 complex

Members (85): orc1, raf1a, faf1, mcm7, rpa1, ccnb2, cdc45, smc2, plk4, anln, npat, rrm2, mcm3, tyms, pola1, mdm2, cdt1, msh6, hmgb1a, cdk1, suv39h1a, kif4, rfc5, dre-mir-29b-1, rfc4, ccne2, e2f1, ccdc6a, mcm6, rabif, bard1, pold3, cdk4, mcm4, prim1, cdk2, dre-mir-21-1, pole, ccndx, cdc25b, prmt2, cdkn1a, rpa3, ccnb1, pole2, rbbp7, cdkn1bb, dck, LOC100001344, top2a, wee1, ccne1, zgc:153031, smc3, skp2, abl1, tfdp1a, ccnd1, sin3ab, mapk13, dnmt1, ttk, smc1al, rpa2, chek1, rbp1.1, rb1, hmgb2a, tp53, cdc7, prkdc, hdac1, hltf, mycb, fancg, rbbp4, pcna, ccna2, stmn1a, rrm1, rfc3, e2f2, e2f3, tfdp2, cdk6

Pathway name: Retinoblastoma gene in cancer
Danio rerio pathway, WikiPathways WP2446
This pathway was inferred from Homo sapiens pathway WP2446.gpml (WP2446_r137129) with a 93.0% conversion rate.
Classified as: disease pathway; cancer pathway; cancer

Describes the role of retinoblastoma (RB) gene in cancer.

Proteins on this pathway have targeted assays available via the CPTAC Assay Portal.

Linked pathways: mitotic cell cycle; M/G1 transition of mitotic cell cycle; G1/S transition of mitotic cell cycle; DNA replication checkpoint; cell cycle checkpoint; growth factor activity; DNA replication; regulation of cyclin-dependent protein kinase activity; DNA repair; MAP kinase activity; G2/M transition of mitotic cell cycle; JNK cascade; histone H3-K9 methylation; DNA damage response, signal transduction resulting in induction of apoptosis; mitotic spindle organization
Diagram labels: Examples of RB-E2F complexes inhibiting E2F-driven gene expression; Examples of RB-E2F complexes promoting E2F-driven gene expression
References:
- Domínguez R et al. (1997) [Leukoencephalopathy: the frontier between what is reversible and what is persistent]. Rev Neurol. PMID 9528081
- Valeri N et al. (2010) MicroRNA-21 induces resistance to 5-fluorouracil by down-regulating human DNA MutS homolog 2 (hMSH2). Proc Natl Acad Sci U S A. PMID 21078976
- Welch PJ et al. (1995) Abrogation of retinoblastoma protein function by c-Abl through tyrosine kinase-dependent and -independent mechanisms. Mol Cell Biol. PMID 7565706
- Gabriely G et al. (2008) MicroRNA 21 promotes glioma invasion by targeting matrix metalloproteinase regulators. Mol Cell Biol. PMID 18591254
- Garzon R et al. (2009) MicroRNA 29b functions in acute myeloid leukemia. Blood. PMID 19850741
- Ji P et al. (2004) An Rb-Skp2-p27 pathway mediates acute cell cycle inhibition by Rb and is retained in a partial-penetrance Rb mutant. Mol Cell. PMID 15469821
- Welch PJ et al. (1993) A C-terminal protein-binding domain in the retinoblastoma protein regulates nuclear c-Abl tyrosine kinase in the cell cycle. Cell. PMID 8242749